Carbapenem biosynthesis - Deinococcus wulumuqiensis
KEGG pathway dwu00332
Organism: Deinococcus wulumuqiensis (Prokaryotes > Bacteria > Deinococcota > Deinococcus)
Derived from the reference map by orthology, which does not show that the pathway is active here.
Class: Metabolism > Biosynthesis of other secondary metabolites

Reactions
* L-Glutamate => L-Glutamyl 5-phosphate. ATP + L-Glutamate <=> ADP + L-Glutamyl 5-phosphate (R00239, EC 2.7.2.11). Catalysed by glutamate 5-kinase: DVJ83_02230.
* L-Glutamyl 5-phosphate => L-Glutamate 5-semialdehyde. L-Glutamate 5-semialdehyde + Orthophosphate + NADP+ <=> L-Glutamyl 5-phosphate + NADPH + H+ (R03313, EC 1.2.1.41). Catalysed by glutamate-5-semialdehyde dehydrogenase: DVJ83_02235.
